Organism: Anaerosphaera multitolerans. Proteins placed by automatic annotation (unreviewed entries).

Sub-pathway: phosphatidylglycerol from CDP-diacylglycerol
Step 1 of 2: CDP-diacylglycerol--glycerol-3-phosphate 1-phosphatidyltransferase (EC 2.7.8.5). Genes: EF514_10175 (A0A437S4F7), pgsA (EF514_08805, A0A437S560)
  a CDP-1,2-diacyl-sn-glycerol + sn-glycerol 3-phosphate = a 1,2-diacyl-sn-glycero-3-phospho-(1'-sn-glycero-3'-phosphate) + CMP + H(+) [RHEA:12593]

Pathway: phosphatidylglycerol biosynthesis (phospholipid metabolism) in Anaerosphaera multitolerans.
